Phosphatidylglycerol biosynthesis in Schistosoma mattheei

Class: Phospholipid metabolism. Proteins placed by automatic annotation (unreviewed entries).

Sub-pathway: phosphatidylglycerol from CDP-diacylglycerol
Step 1 of 2: CDP-diacylglycerol--glycerol-3-phosphate 1-phosphatidyltransferase (EC 2.7.8.5). Genes: SMTD_LOCUS4343 (A0A3P8ANF5), SMTD_LOCUS10709 (A0A3P8DV74)
  a CDP-1,2-diacyl-sn-glycerol + sn-glycerol 3-phosphate = a 1,2-diacyl-sn-glycero-3-phospho-(1'-sn-glycero-3'-phosphate) + CMP + H(+) [RHEA:12593]
